EMBL GEMs Ignatzschineria larvae DSM 13226: Cofactor and Prosthetic Group Biosynthesis
Organism: Ignatzschineria larvae DSM 13226
118 reactions and 95 genes.
The model file names no subsystems; reactions are grouped by the subsystem or pathway that their identifiers have in BiGG, VMH, KEGG or MetaCyc, so a group may be only a fragment of its pathway.

1. 4-aminobenzoate synthase, EC 4.1.3.38
   4-amino-4-deoxychorismate → 4-Aminobenzoate + H+ + Pyruvate  (cytosol)
   Genes: WP_051396066.1

2. Dihydropteroate synthase, EC 2.5.1.15
   4-Aminobenzoate + 6-hydroxymethyl-dihydropterin pyrophosphate → Dihydropteroate + Diphosphate  (cytosol)
   Genes: WP_026879129.1

3. Dihydrofolate synthase, EC 6.3.2.17
   ATP + Dihydropteroate + L-Glutamate → ADP + 7,8-Dihydrofolate + H+ + Phosphate  (cytosol)
   Genes: WP_026879129.1 or WP_034855412.1

4. Dihydrofolate reductase, EC 1.5.1.3
   7,8-Dihydrofolate + H+ + NADPH ⇌ NADP+ + 5,6,7,8-Tetrahydrofolate  (cytosol)
   Genes: WP_026878632.1

5. 1-deoxy-D-xylulose 5-phosphate synthase, EC 2.2.1.7
   Glyceraldehyde 3-phosphate + H+ + Pyruvate → CO2 + 1-deoxy-D-xylulose 5-phosphate  (cytosol)
   Genes: WP_026879353.1

6. 1-deoxy-D-xylulose reductoisomerase, EC 1.1.1.267
   1-deoxy-D-xylulose 5-phosphate + H+ + NADPH → 2-C-methyl-D-erythritol 4-phosphate + NADP+  (cytosol)
   Genes: WP_034856303.1

7. 2-C-methyl-D-erythritol 4-phosphate cytidylyltransferase, EC 2.7.7.60
   2-C-methyl-D-erythritol 4-phosphate + CTP + H+ → 4-(cytidine 5'-diphospho)-2-C-methyl-D-erythritol + Diphosphate  (cytosol)
   Genes: WP_026878812.1

8. 4-(cytidine 5'-diphospho)-2-C-methyl-D-erythritol kinase, EC 2.7.1.148
   4-(cytidine 5'-diphospho)-2-C-methyl-D-erythritol + ATP → 2-phospho-4-(cytidine 5'-diphospho)-2-C-methyl-D-erythritol + ADP + H+  (cytosol)
   Genes: WP_026878667.1

9. 2-C-methyl-D-erythritol 2,4-cyclodiphosphate synthase, EC 4.6.1.12
   2-phospho-4-(cytidine 5'-diphospho)-2-C-methyl-D-erythritol → 2-C-methyl-D-erythritol 2,4-cyclodiphosphate + CMP  (cytosol)
   Genes: WP_026878811.1

10. 2C-methyl-D-erythritol 2,4 cyclodiphosphate dehydratase
   2-C-methyl-D-erythritol 2,4-cyclodiphosphate + NADH → 1-hydroxy-2-methyl-2-(E)-butenyl 4-diphosphate + H2O + NAD+  (cytosol)
   Genes: WP_026878990.1

11. 1-hydroxy-2-methyl-2-(E)-butenyl 4-diphosphate reductase (dmpp), EC 1.17.1.2
   H+ + 1-hydroxy-2-methyl-2-(E)-butenyl 4-diphosphate + NADH → Dimethylallyl diphosphate + H2O + NAD+  (cytosol)
   Genes: WP_026878359.1 or WP_026878815.1

12. Dimethylallyltranstransferase, EC 2.5.1.1
   Dimethylallyl diphosphate + Isopentenyl diphosphate → Geranyl diphosphate + Diphosphate  (cytosol)
   Genes: WP_026879354.1

13. Geranyltranstransferase, EC 2.5.1.10
   Geranyl diphosphate + Isopentenyl diphosphate → Farnesyl diphosphate + Diphosphate  (cytosol)
   Genes: WP_026879354.1

14. Heme O synthase, EC 2.5.1.-
   Farnesyl diphosphate + H2O + Protoheme → Heme O + Diphosphate  (cytosol)
   Genes: WP_051396262.1

15. Octaprenyl pyrophosphate synthase, EC 2.5.1.90
   Farnesyl diphosphate + 5 Isopentenyl diphosphate → All-trans-Octaprenyl diphosphate + 5 Diphosphate  (cytosol)
   Genes: WP_026878178.1

16. 1,4-dihydroxy-2-naphthoate octaprenyltransferase
   1,4-Dihydroxy-2-naphthoate + All-trans-Octaprenyl diphosphate → 2-Demethylmenaquinone 8 + CO2 + H+ + Diphosphate  (cytosol)

17. S-adenosylmethione:2-demethylmenaquinone methyltransferase
   2-Demethylmenaquinone 8 + S-Adenosyl-L-methionine → S-Adenosyl-L-homocysteine + H+ + Menaquinone 8  (cytosol)
   Genes: WP_026878437.1

18. Hydroxybenzoate octaprenyltransferase, EC 2.5.1.39
   4-Hydroxybenzoate + All-trans-Octaprenyl diphosphate → 3-Octaprenyl-4-hydroxybenzoate + Diphosphate  (cytosol)
   Genes: WP_026879513.1

19. Octaprenyl-hydroxybenzoate decarboxylase, EC 4.1.1.98
   3-Octaprenyl-4-hydroxybenzoate + H+ → 2-Octaprenylphenol + CO2  (cytosol)
   Genes: WP_026878943.1

20. 2-Octaprenylphenol hydroxylase
   2-Octaprenylphenol + 0.5 O2 → 2-Octaprenyl-6-hydroxyphenol  (cytosol)
   Genes: WP_026878438.1

21. Undecaprenyl diphosphate synthase, EC 2.5.1, 2.5.1.31, 2.5.1.
   Farnesyl diphosphate + 8 Isopentenyl diphosphate → 8 Diphosphate + Undecaprenyl diphosphate  (cytosol)
   Genes: WP_084331559.1

22. 1-hydroxy-2-methyl-2-(E)-butenyl 4-diphosphate reductase (ipdp), EC 1.17.1.2
   H+ + 1-hydroxy-2-methyl-2-(E)-butenyl 4-diphosphate + NADH → H2O + Isopentenyl diphosphate + NAD+  (cytosol)
   Genes: WP_026878359.1 or WP_026878815.1

23. Thiazole phosphate synthesis
   ATP + Dehydroglycine + 1-deoxy-D-xylulose 5-phosphate + H+ + IscS with bound sulfur + NADPH → 4-Methyl-5-(2-phosphoethyl)-thiazole + AMP + CO2 + 2 H2O + IscS sulfur acceptor protein + NADP+ + Diphosphate  (cytosol)

24. Thiamine-phosphate diphosphorylase, EC 2.5.1.3
   2-Methyl-4-amino-5-hydroxymethylpyrimidine diphosphate + 4-Methyl-5-(2-phosphoethyl)-thiazole + H+ → Diphosphate + Thiamin monophosphate  (cytosol)
   Genes: WP_051396013.1

25. Thiamine-phosphate kinase, EC 2.7.4.16
   ATP + Thiamin monophosphate → ADP + Thiamine diphosphate  (cytosol)

26. Acidphosphatase, EC 3.1.3.2
   2 H2O + Thiamine diphosphate → H+ + 2 Phosphate + Thiamin  (cytosol)

27. ISC Cysteine desulfuration
   L-Cysteine + IscS sulfur acceptor protein → L-Alanine + IscS with bound sulfur  (cytosol)
   Genes: WP_051396321.1

28. Alanine transaminase
   L-Alanine + Pyridoxal 5'-phosphate → Pyridoxamine 5'-phosphate + Pyruvate  (cytosol)
   Genes: WP_026878247.1

29. Hypothetical enyme, EC 3.1.3.74
   H2O + Pyridoxamine 5'-phosphate → Phosphate + Pyridoxamine  (cytosol)
   Genes: WP_026878949.1

30. Pyridoxamine 5'-phosphate oxidase, EC 1.4.3.5
   H2O + O2 + Pyridoxamine 5'-phosphate → Hydrogen peroxide + Ammonium + Pyridoxal 5'-phosphate  (cytosol)

31. D-alanine transaminase
   D-Alanine + Pyridoxal 5'-phosphate → Pyridoxamine 5'-phosphate + Pyruvate  (cytosol)
   Genes: WP_026878247.1

32. Pyridoxal 5-phosphate phosphatase, EC 3.1.3.74
   H2O + Pyridoxal 5'-phosphate → Phosphate + Pyridoxal  (cytosol)
   Genes: WP_026878949.1 or WP_051396088.1

33. Pyridoxal kinase, EC 2.7.1.35
   ATP + Pyridoxal → ADP + H+ + Pyridoxal 5'-phosphate  (cytosol)

34. ISC [2Fe-2S] regeneration
   [2Fe-1S] desulfurated iron-sulfur cluster + IscS with bound sulfur + IscU scaffold protein → 4 H+ + IscS sulfur acceptor protein + IscU with bound [2Fe-2S] cluster  (cytosol)
   Genes: WP_026878548.1 and WP_051396321.1

35. ISC [2Fe-2S] Synthesis II
   FADH2 + 2 Fe2+ + 2 IscS with bound sulfur + IscU with bound [2Fe-2S] cluster → FAD + 6 H+ + 2 IscS sulfur acceptor protein + IscU with two bound [2Fe-2S] clusters  (cytosol)

36. ISC [4Fe-4S] Reduction
   FADH2 + 2 H+ + IscU with two bound [2Fe-2S] clusters → FAD + IscU with bound [4Fe-4S] cluster  (cytosol)
   Genes: WP_026878548.1

37. ISC [4Fe-4S] Transfer
   4 H+ + IscU with bound [4Fe-4S] cluster → [4Fe-4S] iron-sulfur cluster + IscU scaffold protein  (cytosol)
   Genes: WP_026878548.1 and WP_026879381.1

38. Iron-sulfur cluster damage (peroxide, spontaneous)
   2 [4Fe-4S] iron-sulfur cluster + 2 H+ + Hydrogen peroxide → 2 [3Fe-4S] damaged iron-sulfur cluster + 2 Fe3+ + 2 H2O  (cytosol)
   Genes: none (spontaneous)

39. Iron-sulfur cluster repair
   [3Fe-4S] damaged iron-sulfur cluster + Fe2+ → [4Fe-4S] iron-sulfur cluster  (cytosol)
   Genes: WP_026878034.1

40. Lipoate synthase
   [4Fe-4S] iron-sulfur cluster + 2 S-Adenosyl-L-methionine + H+ + NAD+ + Octanoate (protein bound) → [2Fe-2S] iron-sulfur cluster + 2 5'-Deoxyadenosine + 2 Fe2+ + Lipoate (protein bound) + 2 L-Methionine + NADH  (cytosol)
   Genes: WP_026879022.1

41. Biotin synthase
   [2Fe-2S] iron-sulfur cluster + S-Adenosyl-L-methionine + Dethiobiotin → [2Fe-1S] desulfurated iron-sulfur cluster + Biotin + 5'-Deoxyadenosine + H+ + L-Methionine  (cytosol)
   Genes: WP_084331424.1

42. Biotin synthase, EC 2.8.1.6
   Dethiobiotin + 2 Sulfur ⇌ Biotin + Hydrogen sulfide  (cytosol)

43. 5'-deoxyadenosine nuclosidase
   5'-Deoxyadenosine + H2O → 5'-deoxyribose + Adenine  (cytosol)
   Genes: WP_034855520.1

44. Ferrochelatase, EC 4.99.1.1
   Fe2+ + Protoporphyrin → 2 H+ + Protoheme  (cytosol)
   Genes: WP_084331410.1

45. ISC [2Fe-2S] Transfer
   4 H+ + IscU with bound [2Fe-2S] cluster → [2Fe-2S] iron-sulfur cluster + IscU scaffold protein  (cytosol)
   Genes: WP_026878548.1 and WP_026879381.1

46. MoaD sulfuration (nadh, assumed)
   IscS with bound sulfur + MoaD Protein with bound AMP + NADH → AMP + IscS sulfur acceptor protein + MoaD Protein with thiocarboxylate + NAD+  (cytosol)
   Genes: WP_026878838.1 and WP_051396321.1

47. Molybdopterin synthase
   Cyclic pyranopterin monophosphate + Cu2+ + 2 MoaD Protein with thiocarboxylate → 5 H+ + 2 MoaD Protein with carboxylate + Molybdopterin  (cytosol)
   Genes: WP_026878837.1 and WP_026878838.1

48. Molybdopterin synthase sulfurylase
   ATP + H+ + MoaD Protein with carboxylate → MoaD Protein with bound AMP + Diphosphate  (cytosol)
   Genes: WP_026879326.1

49. Molybdopterin adenylyltransferase, EC 2.7.7.75
   ATP + H+ + Molybdopterin → Adenylated molybdopterin + Diphosphate  (cytosol)
   Genes: WP_026878789.1

50. Bis-molybdenum cofactor synthase
   Molybdenum cofactor + Adenylated molybdopterin → AMP + Bis-molybdenum cofactor + Cu2+  (cytosol)
   Genes: WP_026878836.1

51. Bis-molybdopterin guanine dinucleotide synthase (single GDP)
   Bis-molybdenum cofactor + GTP + H+ → Bis-molybdopterin mono-guanine dinucleotide + Diphosphate  (cytosol)
   Genes: WP_051396205.1

52. Bis-molybdopterin guanine dinucleotide synthase
   Bis-molybdopterin mono-guanine dinucleotide + GTP + H+ → Bis-molybdopterin guanine dinucleotide + Diphosphate  (cytosol)
   Genes: WP_051396205.1

53. Molybdenum cofactor synthase
   2 H+ + Molybdate + Adenylated molybdopterin → AMP + Cu2+ + H2O + Molybdenum cofactor  (cytosol)
   Genes: WP_026878836.1

54. S-adenosylmethione:2-demthylmenaquinole methyltransferase (menaquinone 8), EC 2.1.1.163
   2-Demethylmenaquinol 8 + S-Adenosyl-L-methionine → S-Adenosyl-L-homocysteine + H+ + Menaquinol 8  (cytosol)
   Genes: WP_026878437.1

55. 4-amino-2-methyl-5-phosphomethylpyrimidine synthetase
   5-amino-1-(5-phospho-D-ribosyl)imidazole + H2O + NAD+ → 4-Amino-2-methyl-5-phosphomethylpyrimidine + 2 Formate + 3 H+ + NADH  (cytosol)
   Genes: WP_084331515.1

56. Phosphomethylpyrimidine kinase, EC 2.7.4.7
   4-Amino-2-methyl-5-phosphomethylpyrimidine + ATP → 2-Methyl-4-amino-5-hydroxymethylpyrimidine diphosphate + ADP  (cytosol)
   Genes: WP_026878106.1 or WP_034856079.1

57. 5-amino-6-(5-phosphoribosylamino)uracil reductase, EC 1.1.1.193
   5-Amino-6-(5'-phosphoribosylamino)uracil + H+ + NADPH → 5-Amino-6-(5'-phosphoribitylamino)uracil + NADP+  (cytosol)
   Genes: WP_051396022.1

58. Pyrimidine phosphatase, EC 3.1.3.-
   5-Amino-6-(5'-phosphoribitylamino)uracil + H2O → 4-(1-D-Ribitylamino)-5-aminouracil + Phosphate  (cytosol)

59. Riboflavin synthase, EC 2.5.1.78
   4-(1-D-Ribitylamino)-5-aminouracil + 3,4-dihydroxy-2-butanone 4-phosphate → 6,7-Dimethyl-8-(1-D-ribityl)lumazine + 2 H2O + Phosphate  (cytosol)
   Genes: WP_026878021.1 or (WP_026878019.1 and WP_026878021.1)

60. Riboflavin synthase, EC 2.5.1.9
   2 6,7-Dimethyl-8-(1-D-ribityl)lumazine → 4-(1-D-Ribitylamino)-5-aminouracil + Riboflavin  (cytosol)
   Genes: WP_026878021.1 or (WP_026878019.1 and WP_026878021.1)

61. Riboflavin kinase, EC 2.7.1.26
   ATP + Riboflavin → ADP + FMN + H+  (cytosol)
   Genes: WP_026878355.1

62. FMN adenylyltransferase, EC 2.7.7.2
   ATP + FMN + H+ → FAD + Diphosphate  (cytosol)
   Genes: WP_026878355.1

63. FMN reductase, EC 1.5.1.42
   FMN + H+ + NADH → Reduced FMN + NAD+  (cytosol)
   Genes: WP_026878976.1 or WP_084331381.1

64. FMN reductase, EC 1.5.1.39
   FMN + H+ + NADPH → Reduced FMN + NADP+  (cytosol)
   Genes: WP_084331381.1

65. Biotin synthase (ala-L producing)
   L-Cysteine + Dethiobiotin → L-Alanine + Biotin + 2 H+  (cytosol)
   Genes: WP_084331424.1

66. Biotin synthase, EC 2.8.1.6
   S-Adenosyl-L-methionine + Dethiobiotin + Sulfur → Biotin + 5'-Deoxyadenosine + H+ + L-Methionine  (cytosol)
   Genes: WP_084331424.1

67. Cyclic pyranopterin monophosphate synthase, EC 4.1.99.18
   GTP + H2O → Cyclic pyranopterin monophosphate + Diphosphate  (cytosol)
   Genes: WP_026878150.1 and WP_026878213.1

68. 3,4-Dihydroxy-2-butanone-4-phosphate synthase, EC 4.1.99.12
   D-Ribulose 5-phosphate → 3,4-dihydroxy-2-butanone 4-phosphate + Formate + H+  (cytosol)
   Genes: WP_034855036.1

69. Erythrose 4-phosphate dehydrogenase, EC 1.2.1.72
   D-Erythrose 4-phosphate + H2O + NAD+ ⇌ 4-Phospho-D-erythronate + 2 H+ + NADH  (cytosol)
   Genes: WP_026879463.1

70. Erythronate 4-phosphate (4per) dehydrogenase, EC 1.1.1.290
   4-Phospho-D-erythronate + NAD+ ⇌ H+ + NADH + 2-Oxo-3-hydroxy-4-phosphobutanoate  (cytosol)

71. O-Phospho-4-hydroxy-L-threonine:2-oxoglutarate aminotransferase, EC 2.6.1.52
   L-Glutamate + 2-Oxo-3-hydroxy-4-phosphobutanoate ⇌ 2-Oxoglutarate + O-Phospho-4-hydroxy-L-threonine  (cytosol)
   Genes: WP_026878059.1

72. FAD reductase, EC 1.5.1.45
   FAD + H+ + NADH → FADH2 + NAD+  (cytosol)
   Genes: WP_026878634.1 or WP_051396014.1

73. GDP diphosphokinase, EC 2.7.6.5
   ATP + GDP → AMP + H+ + Guanosine 3',5'-bis(diphosphate)  (cytosol)
   Genes: WP_026878241.1 or WP_034855863.1

74. Guanosine-3',5'-bis(diphosphate) 3'-diphosphatase, EC 3.1.7.2
   H2O + Guanosine 3',5'-bis(diphosphate) → GDP + Diphosphate  (cytosol)
   Genes: WP_026879076.1 or WP_034855863.1

75. Gamma-glutamylcysteine synthetase, EC 6.3.2.2
   ATP + L-Cysteine + L-Glutamate → ADP + Gamma-L-Glutamyl-L-cysteine + H+ + Phosphate  (cytosol)
   Genes: WP_051396005.1

76. Glutathione synthetase, EC 6.3.2.3
   ATP + Gamma-L-Glutamyl-L-cysteine + Glycine → ADP + Reduced glutathione + H+ + Phosphate  (cytosol)
   Genes: WP_034855420.1

77. Glutathione oxidoreductase, EC 1.8.1.7
   Oxidized glutathione + H+ + NADPH ⇌ 2 Reduced glutathione + NADP+  (cytosol)
   Genes: WP_026879259.1

78. GTP cyclohydrolase I, EC 3.5.4.16
   GTP + H2O → 2-Amino-4-hydroxy-6-(erythro-1,2,3-trihydroxypropyl)dihydropteridine triphosphate + Formate + H+  (cytosol)
   Genes: WP_026879579.1

79. Dihydroneopterin triphosphate pyrophosphatase, EC 3.6.1.67
   2-Amino-4-hydroxy-6-(erythro-1,2,3-trihydroxypropyl)dihydropteridine triphosphate + H2O → Dihydroneopterin monophosphate + H+ + Diphosphate  (cytosol)
   Genes: WP_026879151.1 or WP_026879431.1 or WP_051396230.1 or WP_051396242.1 or WP_084331453.1 or WP_084331479.1

80. Dihydroneopterin monophosphate dephosphorylase, EC 3.6.1.-
   Dihydroneopterin monophosphate + H2O → Dihydroneopterin + Phosphate  (cytosol)
   Genes: WP_026879151.1 or WP_051396230.1 or WP_084331453.1 or WP_084331479.1

81. Dihydroneopterin aldolase reversible, EC 4.1.2.25
   Dihydroneopterin ⇌ 6-hydroxymethyl dihydropterin + Glycolaldehyde  (cytosol)

82. 6-hydroxymethyl-dihydropterin pyrophosphokinase, EC 2.7.6.3
   6-hydroxymethyl dihydropterin + ATP → 6-hydroxymethyl-dihydropterin pyrophosphate + AMP + H+  (cytosol)
   Genes: WP_034856212.1

83. GTP diphosphokinase, EC 2.7.6.5
   ATP + GTP → AMP + Guanosine 3'-diphosphate 5'-triphosphate + H+  (cytosol)
   Genes: WP_026878241.1

84. Guanosine 3'-diphosphate 5'-triphosphate 3'-diphosphatase, EC 3.1.7.2
   Guanosine 3'-diphosphate 5'-triphosphate + H2O → GTP + Diphosphate  (cytosol)
   Genes: WP_026879076.1 or WP_034855863.1

85. Guanosine-5'-triphosphate,3'-diphosphate diphosphatase, EC 3.6.1.40
   Guanosine 3'-diphosphate 5'-triphosphate + H2O → H+ + Phosphate + Guanosine 3',5'-bis(diphosphate)  (cytosol)
   Genes: WP_026878950.1

86. Hydroxyethylthiazole kinase, EC 2.7.1.50
   4-Methyl-5-(2-hydroxyethyl)-thiazole + ATP → 4-Methyl-5-(2-phosphoethyl)-thiazole + ADP + H+  (cytosol)
   Genes: WP_051396014.1

87. Hydroxymethylpyrimidine kinase (ATP), EC 2.7.1.49
   4-Amino-5-hydroxymethyl-2-methylpyrimidine + ATP → 4-Amino-2-methyl-5-phosphomethylpyrimidine + ADP + H+  (cytosol)
   Genes: WP_026878106.1 or WP_026878633.1 or WP_034856079.1

88. Lipoate-ATP adenylate transferase, EC 2.7.7.63
   ATP + Lipoate → Lipoyl-AMP + Diphosphate  (cytosol)
   Genes: WP_026879458.1

89. Lipoyl-adenylate protein ligase
   Lipoyl-AMP → AMP + Lipoate (protein bound)  (cytosol)
   Genes: WP_026879458.1

90. Lipoyl(octanoyl) transferase
   H+ + Octanoyl-ACP (n-C8:0ACP) → Acyl carrier protein + Octanoate (protein bound)  (cytosol)
   Genes: WP_026879194.1

91. 3-methyl-2-oxobutanoate hydroxymethyltransferase, EC 2.1.2.11
   3-Methyl-2-oxobutanoate + H2O + 5,10-Methylenetetrahydrofolate → 2-Dehydropantoate + 5,6,7,8-Tetrahydrofolate  (cytosol)
   Genes: WP_026878704.1

92. 2-dehydropantoate 2-reductase, EC 1.1.1.169
   2-Dehydropantoate + H+ + NADPH → NADP+ + (R)-Pantoate  (cytosol)

93. Pantothenate synthase, EC 6.3.2.1
   Beta-Alanine + ATP + (R)-Pantoate → AMP + H+ + (R)-Pantothenate + Diphosphate  (cytosol)
   Genes: WP_026878705.1

94. Pantothenate kinase, EC 2.7.1.33
   ATP + (R)-Pantothenate → D-4'-Phosphopantothenate + ADP + H+  (cytosol)
   Genes: WP_026879001.1

95. Phosphopantothenate-cysteine ligase, EC 6.3.2.5
   D-4'-Phosphopantothenate + CTP + L-Cysteine → N-((R)-4-Phosphopantothenoyl)-L-cysteine + CMP + H+ + Diphosphate  (cytosol)
   Genes: WP_034855274.1

96. Phosphopantothenoylcysteine decarboxylase, EC 4.1.1.36
   N-((R)-4-Phosphopantothenoyl)-L-cysteine + H+ → CO2 + Pantetheine 4'-phosphate  (cytosol)
   Genes: WP_034855274.1

97. Pantetheine-phosphate adenylyltransferase, EC 2.7.7.3
   ATP + H+ + Pantetheine 4'-phosphate → Dephospho-CoA + Diphosphate  (cytosol)
   Genes: WP_026879377.1

98. Dephospho-CoA kinase, EC 2.7.1.24
   ATP + Dephospho-CoA → ADP + CoA + H+  (cytosol)
   Genes: WP_026878285.1

99. NAD diphosphatase, EC 3.6.1.9
   H2O + NAD+ → AMP + 2 H+ + NMN  (cytosol)
   Genes: WP_026878238.1

100. Nicotinamide-nucleotide adenylyltransferase, EC 2.7.7.18
   ATP + H+ + NMN → NAD+ + Diphosphate  (cytosol)
   Genes: WP_026879601.1

101. NAD kinase, EC 2.7.1.23
   ATP + NAD+ → ADP + H+ + NADP+  (cytosol)
   Genes: WP_026879345.1

102. NAD synthase (nh3), EC 6.3.1.5
   ATP + Deamino-NAD+ + Ammonium → AMP + H+ + NAD+ + Diphosphate  (cytosol)
   Genes: WP_051396166.1

103. Nicotinamidase, EC 3.5.1.19
   H2O + Nicotinamide → Nicotinate + Ammonium  (cytosol)
   Genes: WP_026879622.1

104. Naphthoate synthase, EC 4.1.3.36
   O-Succinylbenzoyl-CoA → CoA + 1,4-Dihydroxy-2-naphthoate  (cytosol)
   Genes: WP_026879648.1

105. Octanoate non-lipoylated apo domain ligase
   ATP + H+ + Octanoate (n-C8:0) → AMP + Octanoate (protein bound) + Diphosphate  (cytosol)
   Genes: WP_026879458.1

106. Ribosylnicotinamide kinase, EC 2.7.1.22
   ATP + N Ribosylnicotinamide C11H15N2O5 → ADP + H+ + NMN  (cytosol)
   Genes: WP_026879601.1

107. Tyrosine lyase, EC 4.1.99.19
   S-Adenosyl-L-methionine + NADPH + L-Tyrosine → P-Cresol + 5'-Deoxyadenosine + Dehydroglycine + H+ + L-Methionine + NADP+  (cytosol)
   Genes: WP_026878174.1

108. Oxygen Independent coproporphyrinogen-III oxidase, EC 1.3.99.22
   2 S-Adenosyl-L-methionine + Coproporphyrinogen III → 2 CO2 + 2 5'-Deoxyadenosine + 2 L-Methionine + Protoporphyrinogen IX  (cytosol)
   Genes: WP_026879410.1 or WP_026879536.1

109. Protoporphyrinogen oxidase (aerobic), EC 1.3.3.4
   1.5 O2 + Protoporphyrinogen IX → 3 H2O + Protoporphyrin  (cytosol)
   Genes: WP_026878989.1 or WP_051396358.1

110. Glutamate-1-semialdehyde aminotransferase, EC 5.4.3.8
   L-Glutamate 1-semialdehyde ⇌ 5-Amino-4-oxopentanoate  (cytosol)
   Genes: WP_026879698.1

111. Porphobilinogen synthase, EC 4.2.1.24
   2 5-Amino-4-oxopentanoate → H+ + 2 H2O + Porphobilinogen  (cytosol)
   Genes: WP_026879311.1

112. Hydroxymethylbilane synthase, EC 4.3.1.8
   H2O + 4 Porphobilinogen → Hydroxymethylbilane + 4 Ammonium  (cytosol)
   Genes: WP_034855619.1

113. Uroporphyrinogen-III synthase, EC 4.2.1.75
   Hydroxymethylbilane → H2O + Uroporphyrinogen III  (cytosol)

114. Uroporphyrinogen decarboxylase (uroporphyrinogen III), EC 4.1.1.37
   4 H+ + Uroporphyrinogen III → 4 CO2 + Coproporphyrinogen III  (cytosol)
   Genes: WP_026879432.1

115. Glutamyl-tRNA reductase, EC 1.2.1.70
   L-Glutamyl-tRNA(Glu) + H+ + NADPH → L-Glutamate 1-semialdehyde + NADP+ + TRNA (Glu)  (cytosol)
   Genes: WP_034855725.1

116. Glutamyl-tRNA synthetase, EC 6.1.1.24
   ATP + L-Glutamate + TRNA (Glu) → AMP + L-Glutamyl-tRNA(Glu) + Diphosphate  (cytosol)
   Genes: WP_026878201.1

117. Pyridoxine 5-phosphate phosphatase, EC 3.1.3.74
   H2O + Pyridoxine 5'-phosphate → Phosphate + Pyridoxine  (cytosol)
   Genes: WP_026878949.1

118. Pyridoxine kinase, EC 2.7.1.35
   ATP + Pyridoxine → ADP + H+ + Pyridoxine 5'-phosphate  (cytosol)

Genes: WP_034855520.1, WP_051396066.1, WP_026878247.1, WP_026878437.1, WP_084331515.1, WP_051396022.1, WP_026878836.1, WP_051396205.1, WP_084331424.1, WP_026878667.1, WP_026878150.1, WP_026878213.1, WP_026879410.1, WP_026879536.1, WP_034855036.1, WP_026878632.1, WP_026879129.1, WP_034855412.1, WP_026879354.1, WP_026878359.1, WP_026878815.1, WP_026879151.1, WP_051396230.1, WP_084331453.1, WP_084331479.1, WP_026879431.1, WP_051396242.1, WP_026878285.1, WP_034856303.1, WP_026879353.1, WP_026879463.1, WP_026878634.1, WP_051396014.1, WP_084331410.1, WP_026878034.1, WP_026878355.1, WP_026878976.1, WP_084331381.1, WP_026879698.1, WP_026878241.1, WP_034855863.1, WP_026879076.1, WP_051396005.1, WP_034855725.1, WP_026878201.1, WP_026879259.1, WP_034855420.1, WP_026879579.1, WP_026878950.1, WP_026879513.1, WP_051396262.1, WP_034855619.1, WP_026878106.1, WP_026878633.1, WP_034856079.1, WP_034856212.1, WP_026878949.1, WP_026878548.1, WP_051396321.1, WP_026879381.1, WP_026879458.1, WP_026879194.1, WP_026879022.1, WP_026878990.1, WP_026878811.1, WP_026878812.1, WP_026878838.1, WP_026878704.1, WP_026878789.1, WP_026878837.1, WP_026879326.1, WP_026878238.1, WP_026879345.1, WP_051396166.1, WP_026879601.1, WP_026879622.1, WP_026879648.1, WP_026878178.1, WP_026878059.1, WP_026878943.1, WP_026878438.1, WP_026878705.1, WP_026879001.1, WP_026879311.1, WP_034855274.1, WP_026878989.1, WP_051396358.1, WP_026879377.1, WP_051396088.1, WP_026878021.1, WP_026878019.1, WP_051396013.1, WP_026878174.1, WP_084331559.1, WP_026879432.1